L-valine biosynthesis in Thioclava pacifica DSM 10166

Class: Amino-acid biosynthesis. Proteins placed by automatic annotation (unreviewed entries).

Sub-pathway: L-valine from pyruvate
Step 1 of 4: acetolactate synthase (EC 2.2.1.6). Genes: TP2_12085 (A0A074J552), TP2_12090 (A0A074J708)
  2 pyruvate + H(+) = (2S)-2-acetolactate + CO2 [RHEA:25249]
Step 2 of 4: ketol-acid reductoisomerase (NADP(+)) (EC 1.1.1.86); ketol-acid reductoisomerase [NAD(P)(+)] (EC 1.1.1.383). Genes: ilvC (TP2_12430, A0A074J3W7)
  (2R)-2,3-dihydroxy-3-methylbutanoate + NADP(+) = (2S)-2-acetolactate + NADPH + H(+) [RHEA:22068]
  (2R,3R)-2,3-dihydroxy-3-methylpentanoate + NADP(+) = (S)-2-ethyl-2-hydroxy-3-oxobutanoate + NADPH + H(+) [RHEA:13493]
Step 3 of 4: dihydroxy-acid dehydratase (EC 4.2.1.9). Genes: ilvD (TP2_07600, A0A074J5P8)
  (2R,3R)-2,3-dihydroxy-3-methylpentanoate = (S)-3-methyl-2-oxopentanoate + H2O [RHEA:27694]
  (2R)-2,3-dihydroxy-3-methylbutanoate = 3-methyl-2-oxobutanoate + H2O [RHEA:24809]
Step 4 of 4: branched-chain-amino-acid transaminase (EC 2.6.1.42). Genes: ilvE (TP2_00460, A0A074JHQ1)
  L-valine + 2-oxoglutarate = 3-methyl-2-oxobutanoate + L-glutamate [RHEA:24813]
  L-leucine + 2-oxoglutarate = 4-methyl-2-oxopentanoate + L-glutamate [RHEA:18321]
  L-isoleucine + 2-oxoglutarate = (S)-3-methyl-2-oxopentanoate + L-glutamate [RHEA:24801]
